One subsystem of AGORA2 Actinomyces odontolyticus ATCC 17982, a genome-scale metabolic model of Actinomyces odontolyticus ATCC 17982, version 2.01: 9 reactions and 9 genes.

- L-Glutamate 1-semialdehyde <=> 5-Amino-4-oxopentanoate in the cytosol. glutamate-1-semialdehyde aminotransferase (EC 5.4.3.8), encoded by 411466.7.peg.683. MetaNetX MNXR2422.
- 2 5-Amino-4-oxopentanoate => 2 H2O + H+ + Porphobilinogen in the cytosol. Porphobilinogen Synthase (EC 4.2.1.24), encoded by 411466.7.peg.681. Rhea 24067; KEGG R00036; MetaNetX MNXR103095.
- H2O + 4 Porphobilinogen => Hydroxymethylbilane + 4 Ammonium in the cytosol. Hydroxymethylbilane Synthase (EC 2.5.1.61, 4.3.1.8), encoded by 411466.7.peg.679. Rhea 13188; KEGG R00084; MetaNetX MNXR100658.
- Hydroxymethylbilane => H2O + Uroporphyrinogen III in the cytosol. Uroporphyrinogen-Iii Synthase (EC 4.2.1.75), encoded by 411466.7.peg.680. KEGG R03165; MetaNetX MNXR105139.
- 4 H+ + Uroporphyrinogen III => 4 CO2 + Coproporphyrinogen III in the cytosol. Uroporphyrinogen Decarboxylase (Uroporphyrinogen Iii) (EC 4.1.1.37), encoded by 411466.7.peg.677. KEGG R03197; MetaNetX MNXR105140.
- Coproporphyrinogen III + 2 H+ + O2 => 2 CO2 + 2 H2O + Protoporphyrinogen IX in the cytosol. Coproporphyrinogen Oxidase (O2 Required) (EC 1.3.3.3), encoded by 411466.7.peg.1669. Rhea 18260; KEGG R03220; MetaNetX MNXR96880.
- 3 O2 + 2 Protoporphyrinogen IX => 6 H2O + 2 Protoporphyrin in the cytosol. protoporphyrin hydrolase (EC 1.3.3.4), encoded by 411466.7.peg.678. MetaNetX MNXR69777.
- Fe2+ + Protoporphyrin => 2 H+ + Protoheme in the cytosol. Ferrochelatase, Cytosol, encoded by 411466.7.peg.1971 or 411466.7.peg.881. MetaNetX MNXR70157.
- UroporphyrinogenI + 4 H+ => 4 CO2 + Coproporphyrinogen I in the cytosol. uroporphyrinogen decarboxylase (uroporphyrinogen I) (EC 4.1.1.37), encoded by 411466.7.peg.677. MetaNetX MNXR5289.

Genes: 411466.7.peg.1669, 411466.7.peg.1971, 411466.7.peg.881, 411466.7.peg.683, 411466.7.peg.679, 411466.7.peg.681, 411466.7.peg.678, 411466.7.peg.680, 411466.7.peg.677

Subsystem: Heme synthesis